Pyrimidine degradation in Salinibacter ruber M8

Genome GCF_000090405.2 (Other_Bacteria); 6 of 7 orthologous groups present.

- SsuD, Pyrimidine monooxygenase RutA (COG2141; EC 1.14.99.46): SRM_RS13070 (WP_013062539.1, 350 aa)
- PncA, Ureidoacrylate amidohydrolase (COG1335; EC 3.5.1.110): SRM_RS08530 (WP_013061950.1, 208 aa)
- RidA, Enamine deaminase RidA (COG0251; EC 3.5.99.10): SRM_RS13905 (WP_011405207.1, 132 aa)
- NfnB, Malonic semialdehyde reductase (COG0778; EC 1.1.1.298): SRM_RS12855 (WP_043552537.1, 214 aa)
- YdfG, 3-hydroxy acid dehydrogenase (COG4221; 1.1.1.298;EC 1.1.1.381): SRM_RS05645 (WP_013061475.1, 241 aa), SRM_RS07290 (WP_013061743.1, 248 aa), SRM_RS15345 (WP_011405482.1, 228 aa), SRM_RS15360 (WP_013062913.1, 324 aa), SRM_RS15435 (WP_013062928.1, 232 aa)
- RutF, NADH-flavin reductase (COG1853; EC 1.5.1.42): SRM_RS03175 (WP_011403231.1, 206 aa), SRM_RS13165 (WP_043552568.1, 180 aa)
Not found in this genome: UraA (COG2233)
